EMBL GEMs Clostridium hungatei DSM 14427: Lysine biosynthesis
Organism: Clostridium hungatei DSM 14427
3 reactions and 2 genes.
The model file names no subsystems; reactions are grouped by the subsystem or pathway that their identifiers have in BiGG, VMH, KEGG or MetaCyc, so a group may be only a fragment of its pathway.

1. L-2,3,4,5-tetrahydrodipicolinate N2-acetyltransferase (THPAT), EC 2.3.1.89
   Acetyl-CoA + H2O + 2,3,4,5-Tetrahydrodipicolinate → CoA + N-Acetyl-L-2-amino-6-oxopimelate  (cytosol)
   Genes: WP_080064931.1

2. E N-acetyl-L,L-diaminopimelate aminotransferase (ADAPAT), EC 2.6.1.-
   L-Glutamate + N-Acetyl-L-2-amino-6-oxopimelate ⇌ 2-Oxoglutarate + N6-Acetyl-LL-2,6-diaminoheptanedioate  (cytosol)
   Genes: WP_080063322.1

3. N-acetyl-L,L-diaminopimelate deacetylase (DAPDA), EC 3.5.1.47
   H2O + N6-Acetyl-LL-2,6-diaminoheptanedioate ⇌ LL-2,6-Diaminoheptanedioate + Acetate  (cytosol)